One subsystem of Lelliottia_amnigena_S22_bc22_testmultiplegenomes (TheMEMOLab/SalmonMicrobialGenomeAtlas_SMGA), a genome-scale metabolic model of Lelliottia amnigena: 9 reactions and 10 genes.

1. Ferrochelatase, Cytosol
   Fe2+ + Protoporphyrin → 2 H+ + Protoheme  (cytosol)
   Genes: Lelliottia_amnigena_S22_bc22__testmultiplegenomes.RAST.CDS.706 or Lelliottia_amnigena_S22_bc22__testmultiplegenomes.RAST.CDS.1308

2. Heme O synthase, EC 2.5.1.-
   Farnesyl diphosphate + H2O + Protoheme → Heme O + Diphosphate  (cytosol)
   Genes: Lelliottia_amnigena_S22_bc22__testmultiplegenomes.RAST.CDS.1375

3. glutamate-1-semialdehyde aminotransferase, EC 5.4.3.8
   L-Glutamate 1-semialdehyde ⇌ 5-Amino-4-oxopentanoate  (cytosol)
   Genes: Lelliottia_amnigena_S22_bc22__testmultiplegenomes.RAST.CDS.1545

4. Porphobilinogen Synthase, EC 4.2.1.24
   2 5-Amino-4-oxopentanoate → 2 H2O + H+ + Porphobilinogen  (cytosol)
   Genes: Lelliottia_amnigena_S22_bc22__testmultiplegenomes.RAST.CDS.1437 or Lelliottia_amnigena_S22_bc22__testmultiplegenomes.RAST.CDS.1438

5. Hydroxymethylbilane Synthase, EC 2.5.1.61, 4.3.1.8
   H2O + 4 Porphobilinogen → Hydroxymethylbilane + 4 Ammonium  (cytosol)
   Genes: Lelliottia_amnigena_S22_bc22__testmultiplegenomes.RAST.CDS.2556

6. Uroporphyrinogen-Iii Synthase, EC 4.2.1.75
   Hydroxymethylbilane → H2O + Uroporphyrinogen III  (cytosol)
   Genes: Lelliottia_amnigena_S22_bc22__testmultiplegenomes.RAST.CDS.2555

7. Uroporphyrinogen Decarboxylase (Uroporphyrinogen Iii), EC 4.1.1.37
   4 H+ + Uroporphyrinogen III → 4 CO2 + Coproporphyrinogen III  (cytosol)
   Genes: Lelliottia_amnigena_S22_bc22__testmultiplegenomes.RAST.CDS.2104

8. Coproporphyrinogen Oxidase (O2 Required), EC 1.3.3.3
   Coproporphyrinogen III + 2 H+ + O2 → 2 CO2 + 2 H2O + Protoporphyrinogen IX  (cytosol)
   Genes: Lelliottia_amnigena_S22_bc22__testmultiplegenomes.RAST.CDS.3776

9. uroporphyrinogen decarboxylase (uroporphyrinogen I)
   UroporphyrinogenI + 4 H+ → 4 CO2 + Coproporphyrinogen I  (cytosol)
   Genes: Lelliottia_amnigena_S22_bc22__testmultiplegenomes.RAST.CDS.2104

Subsystem: Heme synthesis